A KEGG organism pathway
Organism: Erwinia pyri (Prokaryotes > Bacteria > Enterobacteria > Erwinia)
Derived from the reference map by orthology, which does not show that the pathway is active here.

[Reactions]
  Daidzin => Daidzein. Daidzin + H2O <=> Daidzein + beta-D-Glucose (R13051, EC 3.2.1.21). Catalysed by beta-glucosidase: bglX (Q3V30_14595); beta-glucosidase: Q3V30_22100.
  Genistin => Genistein. Genistin + H2O <=> Genistein + beta-D-Glucose (R13052, EC 3.2.1.21). Catalysed by beta-glucosidase: bglX; beta-glucosidase: Q3V30_22100.
  Isoquercitrin => Quercetin. Isoquercitrin + H2O <=> Quercetin + beta-D-Glucose (R13065, EC 3.2.1.21). Catalysed by beta-glucosidase: bglX; beta-glucosidase: Q3V30_22100.
  Naringenin 7-O-beta-D-glucoside => Naringenin. Naringenin 7-O-beta-D-glucoside + H2O <=> Naringenin + beta-D-Glucose (R13081, EC 3.2.1.21). Catalysed by beta-glucosidase: bglX; beta-glucosidase: Q3V30_22100.

The pathway described above: Degradation of flavonoids - Erwinia pyri
KEGG pathway epi00946
Class: Metabolism > Biosynthesis of other secondary metabolites
